Chlorella_variabilis_iAJ526 (ankueken/Upstream_Algorithm): Nitrogen Metabolism
Organism: Chlorella variabilis
4 reactions and 1 gene.

1. cyanate hydratase
   H2O + Cyanate -> Carbamate  (cytosol)

2. carbamate hydrolyase
   2 H+ + Carbamate <-> CO2 + NH3  (cytosol)

3. nitrate reductase NADPH, EC 1.7.1.1, 1.7.1.2
   Nitrate + NADPH + H+ -> Nitrite + NADP + H2O  (cytosol)
   Genes: CHLNCDRAFT_56304

4. Ferredoxin_nitrite reductase, EC 1.7.7.1
   8 H+ + Nitrite + 6 Reducedferredoxin -> 2 H2O + NH3 + 6 Oxidizedferredoxin  (chloroplast)